Glycolysis in Thermosediminibacter oceani DSM 16646

Genome GCF_000144645.1 (Clostridia); 10 of 18 orthologous groups present.

- Pgi, Glucose-6-phosphate isomerase (COG0166; EC 5.3.1.9): TOCE_RS04220 (WP_013275651.1, 351 aa)
  alpha-D-glucose 6-phosphate = beta-D-fructose 6-phosphate
- PfkA, 6-phosphofructokinase, ATP- or PPi-dependent (COG0205; EC 2.7.1.11;EC 2.7.1.90): TOCE_RS04335 (WP_013275675.1, 319 aa)
  beta-D-fructose 6-phosphate + ATP = beta-D-fructose 1,6-bisphosphate + ADP + H(+); beta-D-fructose 6-phosphate + diphosphate = beta-D-fructose 1,6-bisphosphate + phosphate + H(+)
- RbsK, 6-phosphofructokinase, ribokinase family (COG0524; EC 2.7.1.11): TOCE_RS09455 (WP_041424229.1, 314 aa)
  beta-D-fructose 6-phosphate + ATP = beta-D-fructose 1,6-bisphosphate + ADP + H(+)
- Fba, Fructose bisphosphate aldolase, class II (COG0191; EC 4.1.2.13): TOCE_RS09120 (WP_013276563.1, 309 aa), TOCE_RS09450 (WP_013276626.1, 298 aa)
  beta-D-fructose 1,6-bisphosphate = D-glyceraldehyde 3-phosphate + dihydroxyacetone phosphate
- TpiA, Triosephosphate isomerase (COG0149; EC 5.3.1.1): TOCE_RS09335 (WP_013276603.1, 252 aa)
  D-glyceraldehyde 3-phosphate = dihydroxyacetone phosphate
- GapA, Glyceraldehyde-3-phosphate dehydrogenase (COG0057; EC 1.2.1.12): TOCE_RS09350 (WP_013276606.1, 337 aa), TOCE_RS10505 (WP_013276816.1, 349 aa)
  D-glyceraldehyde 3-phosphate + phosphate + NAD(+) = (2R)-3-phospho-glyceroyl phosphate + NADH + H(+)
- Pgk, 3-phosphoglycerate kinase (COG0126; EC 2.7.2.3): TOCE_RS09340 (WP_013276604.1, 394 aa)
  (2R)-3-phosphoglycerate + ATP = (2R)-3-phospho-glyceroyl phosphate + ADP
- GpmI, Phosphoglycerate mutase, BPG-independent (COG0696; EC 5.4.2.12): TOCE_RS09330 (WP_013276602.1, 514 aa)
  (2R)-2-phosphoglycerate = (2R)-3-phosphoglycerate
- Eno, Enolase (COG0148; EC 4.2.1.11): TOCE_RS09325 (WP_013276601.1, 429 aa)
  (2R)-2-phosphoglycerate = phosphoenolpyruvate + H2O
- PykF, Pyruvate kinase (COG0469; EC 2.7.1.40): TOCE_RS04340 (WP_041424078.1, 582 aa)
  pyruvate + ATP = phosphoenolpyruvate + ADP + H(+)
Not found in this genome: Glk (COG0837), Hxk (COG5026), OxdD (COG2140), Pfk2 (COG4809), Fba1 (COG3588), FbaB (COG1830), GpmA (COG0588), ApgM (COG3635)
